A KEGG organism pathway
Organism: Penicillium rubens (Eukaryotes > Fungi > Ascomycetes > Eurotiomycetes)
The steps and any description are KEGG's general ones. This genome's genes are matched to them by orthology.

## Genes
  N7525_007207: uncharacterized protein [K03140]
  Pc21g07350: Pc21g07350 [K03140]
  N7525_005531: uncharacterized protein [K04499; EC 5.6.2.4]
  N7525_009246: uncharacterized protein [K05610; EC 3.4.19.12]
  N7525_010313: uncharacterized protein [K05610; EC 3.4.19.12]
  N7525_000611: uncharacterized protein [K06067; EC 3.5.1.98]
  N7525_008078: uncharacterized protein [K08874]
  N7525_008158: uncharacterized protein [K10752]
  N7525_007998: Histone H2A [K11251]
  N7525_009287: Histone H2A [K11251]
  N7525_005342: uncharacterized protein [K11304; EC 2.3.1.48]
  N7525_009574: uncharacterized protein [K11322]
  N7525_004481: uncharacterized protein [K11324]
  N7525_004196: uncharacterized protein [K11338; EC 5.6.2.3]
  N7525_005526: uncharacterized protein [K11339]
  N7525_005149: uncharacterized protein [K11341]
  N7525_003050: uncharacterized protein [K11343]
  N7525_009078: uncharacterized protein [K11344]
  N7525_005451: uncharacterized protein [K11400]
  N7525_006619: uncharacterized protein [K11648]
  N7525_001889: Winged helix-turn-helix transcription repressor DNA-binding [K11649]
  N7525_000233: uncharacterized protein [K11650]
  N7525_005855: uncharacterized protein [K11654; EC 5.6.2.-]
  N7525_007746: uncharacterized protein [K11661; EC 5.6.2.-]
  N7525_003483: uncharacterized protein [K11662]
  N7525_001531: uncharacterized protein [K11663]
  N7525_005365: uncharacterized protein [K11664]
  N7525_001842: uncharacterized protein [K11665; EC 5.6.2.-]
  N7525_001209: uncharacterized protein [K11667]
  N7525_001211: uncharacterized protein [K11672]
  N7525_004236: uncharacterized protein [K11673]
  N7525_004449: uncharacterized protein [K11675]
  N7525_001812: uncharacterized protein [K11676]

This pathway is ATP-dependent chromatin remodeling - Penicillium rubens.
KEGG pathway pcs03082
Class: Genetic Information Processing > Chromosome
